# Dioxin degradation - Roseomonas marmotae
KEGG pathway rmt00621
Organism: Roseomonas marmotae (Prokaryotes > Bacteria > Alphaproteobacteria > Roseomonas)
The steps and any description are KEGG's general ones. This genome's genes are matched to them by orthology.
Only part of this genome's gene assignments is listed here.
Class: Metabolism > Xenobiotics biodegradation and metabolism

Reactions
- 2-Hydroxy-2,4-pentadienoate => 4-Hydroxy-2-oxopentanoate. 2-Hydroxy-2,4-pentadienoate + H2O <=> 4-Hydroxy-2-oxopentanoate (R02601, EC 4.2.1.80). Catalysed by 2-keto-4-pentenoate hydratase: IAI58_14705, IAI58_21940.
- 2-Hydroxymuconate <=> gamma-Oxalocrotonate (R03966, EC 5.3.2.6). Catalysed by 4-oxalocrotonate tautomerase: IAI58_07115.
